A KEGG organism pathway
Organism: Picrophilus oshimae (Prokaryotes > Archaea > Thermoplasmatota > Picrophilus)
Genes are placed on KEGG's reference pathway by orthology. The organism may not use every step.

Genes:
* PTO0342: anthranilate synthase component I [K01657; EC 4.1.3.27]
* PTO0341: anthranilate synthase component II [K01658; EC 4.1.3.27]
* PTO1044: metal dependent hydrolase, beta-Lactamase superfamily [K13075; EC 3.1.1.81]
* PTO0570: GTP cyclohydrolase II [K01497; EC 3.5.4.25]
* PTO1447: oligopeptide ABC transporter Opp2, extracellular binding protein [K02035]
* PTO0181: extracellular solute-binding protein [K02035]
* PTO0708: oligopeptide ABC transporter Dpp1, extracellular binding protein [K02035]
* PTO1178: ABC transporter extracellular solute-binding protein [K02035]
* PTO1448: oligopeptide ABC transporter Opp2, permease protein [K02033]
* PTO0681: oligopeptide ABC transporter Opp1, permease protein [K02033]
* PTO0217: dipeptide ABC transporter Dpp1, permease protein [K02033]
* PTO1449: oligopeptide ABC transporter Opp2, permease protein [K02034]
* PTO0682: oligopeptide ABC transporter Opp1, permease protein [K02034]
* PTO0216: dipeptide ABC transporter Dpp1, permease protein [K02034]
* PTO1450: oligopeptide ABC transporter Opp2, ATP binding protein [K02031]
* PTO0683: oligopeptide ABC transporter Opp1, ATP binding protein [K02031]
* PTO0215: dipeptide ABC transporter Dpp1, ATP binding protein [K02031]
* PTO0765: oligopeptide ABC transporter Dpp1, ATP binding protein [K02031]
* PTO1451: oligopeptide ABC transporter Opp2, ATP binding protein [K02032]
* PTO0214: dipeptide ABC transporter Dpp1, ATP binding protein [K02032]
* PTO0663: protein translocase subunit SecY [K03076]
* PTO1516: signal recognition particle receptor FtsY [K03110]
* PTO0895: signal recognition particle protein Srp54 [K03106; EC 3.6.5.4]

This pathway is Quorum sensing - Picrophilus oshimae.
KEGG pathway pto02024
Class: Cellular Processes > Cellular community - prokaryotes

Quorum sensing (QS) is a regulatory system that allows bacteria to share information about cell density and adjust gene expression accordingly. All QS bacteria produce and release chemical signal molecules called autoinducers (AIs) that increase in concentration as a function of cell density. The most commonly studied AIs belong to one of the following three categories: acylated homoserine lactones, also referred to as AI-1, used by Gram-negative bacteria; peptide signals, used by Gram-positive bacteria; and AI-2, used by both Gram-negative and Gram-positive bacteria. QS can be divided into at least 4 steps: production of AIs by the bacterial cell; release of AIs, either actively or passively, into the surrounding environment; recognition of AIs by specific receptors; and leading to changes in gene regulation once they exceed a threshold concentration. The processes controlled by QS include virulence, competence, conjugation, antibiotic production, motility, sporulation, and biofilm formation.
